Path2Models BMID000000142580: Chlorocyclohexane and chlorobenzene degradation
Organism: Thermus sp. CCB_US3_UF1
2 reactions and 3 genes.
The model assigns no subsystems; reactions are grouped by the KEGG pathway of their KEGG reaction, so a group may be only a fragment of its pathway. Arrows are two-way because the pipeline did not curate directions.

reaction | equation | compartment | EC | gene rule | PMID
R05406 | H(+) + 5-Chloro-2-hydroxymuconic semialdehyde ⇌ 4-chlorocatechol + dioxygen | intracellular | 1.13.11.2 | TCCBUS3UF1_12950 or TCCBUS3UF1_13100 | -
benzene,NADH:oxygene 1,2-oxidoreductase | H(+) + NADH(2-) + benzene + dioxygen ⇌ cis-1,2-dihydrobenzene-1,2-diol + NAD(+) | intracellular | 1.14.12.3 | TCCBUS3UF1_19430 | -